Glycosylphosphatidylinositol-anchor biosynthesis in Prauserella marina

Class: Glycolipid biosynthesis. Proteins placed by automatic annotation (unreviewed entries).

Other members. Genes: SAMN05421630_10347 (A0A1G6NC76)
